Pathway: Virion - Herpesvirus - Paramormyrops kingsleyae
KEGG pathway pki03266
Organism: Paramormyrops kingsleyae (Eukaryotes > Animals > Fishes > other Teleostei)
Projected from a reference pathway through KEGG orthologs, so not all of it need apply to this organism.
Class: Genetic Information Processing > Information processing in viruses

Genes
* ide (111850359): insulin-degrading enzyme isoform X1 [K01408; EC 3.4.24.56]
* 111840030: tumor necrosis factor receptor superfamily member 5-like isoform X1 [K05152]
* 111840033: tumor necrosis factor receptor superfamily member 14-like [K05152]
* 111847451: tumor necrosis factor receptor superfamily member 5-like [K05152]
* 111855715: tumor necrosis factor receptor superfamily member 14-like [K05152]
* 111855716: tumor necrosis factor receptor superfamily member 14-like [K05152]
* 111855853: tumor necrosis factor receptor superfamily member 5-like [K05152]
* 111855856: tumor necrosis factor receptor superfamily member 5-like isoform X1 [K05152]
* 111855857: tumor necrosis factor receptor superfamily member 5-like [K05152]
* 111859060: tumor necrosis factor receptor superfamily member 5-like [K05152]
* 111859099: tumor necrosis factor receptor superfamily member 5-like [K05152]
* 111859110: tumor necrosis factor receptor superfamily member 5-like [K05152]
* 111859111: tumor necrosis factor receptor superfamily member 14-like [K05152]
* 111837966: nectin-1-like [K06081]
* nectin1b (111841488): nectin-1 isoform X1 [K06081]
* itga5 (111851704): integrin alpha-5 [K06484]
* 111856058: integrin beta-3-like isoform X1 [K06493]
* itgb3 (111856113): integrin beta-3 [K06493]
* 111839734: nectin-2-like [K06531]
* nectin2 (111842903): nectin-2 isoform X1 [K06531]
* igf2r (111836154): cation-independent mannose-6-phosphate receptor [K06564]
